Glycolysis in Orenia metallireducens

Class: Carbohydrate degradation. Proteins placed by automatic annotation (unreviewed entries).

Sub-pathway: D-glyceraldehyde 3-phosphate and glycerone phosphate from D-glucose
Step 2 of 4: glucose-6-phosphate isomerase (EC 5.3.1.9). Genes: pgi (U472_13600, A0A1C0A5H1), pgi (U472_13620, A0A1C0A5H3), pgi (SAMN06265827_11485, A0A285H6F6)
  alpha-D-glucose 6-phosphate = beta-D-fructose 6-phosphate [RHEA:11816]
Step 3 of 4: 6-phosphofructokinase (EC 2.7.1.11). Genes: pfkA (U472_13100, A0A1C0A598), U472_14075 (A0A1C0A5Q4), SAMN06265827_103169 (A0A285FYG4), SAMN06265827_103179 (A0A285FYL1), pfkA (SAMN06265827_11664, A0A285HAK9)
  beta-D-fructose 6-phosphate + ATP = beta-D-fructose 1,6-bisphosphate + ADP + H(+) [RHEA:16109]

Sub-pathway: D-glyceraldehyde 3-phosphate from glycerone phosphate
Step 1 of 1: triose-phosphate isomerase (EC 5.3.1.1). Genes: tpiA (U472_13740, A0A1C0A5P0), tpiA (SAMN06265827_11474, A0A285H614)
  D-glyceraldehyde 3-phosphate = dihydroxyacetone phosphate [RHEA:18585]

Sub-pathway: pyruvate from D-glyceraldehyde 3-phosphate
Step 2 of 5: phosphoglycerate kinase (EC 2.7.2.3). Genes: pgk (U472_13745, A0A1C0A5I6), pgk (SAMN06265827_11473, A0A285H849)
  (2R)-3-phosphoglycerate + ATP = (2R)-3-phospho-glyceroyl phosphate + ADP [RHEA:14801]
Step 3 of 5: phosphoglycerate mutase (2,3-diphosphoglycerate-dependent) (EC 5.4.2.11); phosphoglycerate mutase (2,3-diphosphoglycerate-independent) (EC 5.4.2.12). Genes: gpmI (U472_13735, A0A1C0A5J2), gpmI (SAMN06265827_11475, A0A285H5C0)
  (2R)-2-phosphoglycerate = (2R)-3-phosphoglycerate [RHEA:15901]
Step 4 of 5: phosphopyruvate hydratase (EC 4.2.1.11). Genes: eno (U472_13730, A0A1C0A5I5), eno (SAMN06265827_11476, A0A285H5M7)
  (2R)-2-phosphoglycerate = phosphoenolpyruvate + H2O [RHEA:10164]
Step 5 of 5: pyruvate kinase (EC 2.7.1.40). Genes: U472_13095 (A0A1C0A572), SAMN06265827_11665 (A0A285HDE4)
  pyruvate + ATP = phosphoenolpyruvate + ADP + H(+) [RHEA:18157]
